# Protein biosynthesis > aminoacyl-tRNA synthetase activities

Organism: Eucalyptus grandis
Source: MapMan bin assignment (PLAZA 5.0)

Protein biosynthesis > aminoacyl-tRNA synthetase activities > alanine-tRNA ligase (2):
LOC104421590, LOC104419008

Protein biosynthesis > aminoacyl-tRNA synthetase activities > histidine-tRNA ligase (4):
LOC104426340, LOC104443321, LOC104445886, LOC104449799

Protein biosynthesis > aminoacyl-tRNA synthetase activities > isoleucine-tRNA ligase (3):
LOC104415139 LOC104456261 Eucgr.H03911

Protein biosynthesis > aminoacyl-tRNA synthetase activities > leucine-tRNA ligase (2):
- LOC104445683 (leucine--tRNA ligase, chloroplastic/mitochondrial)
- LOC104457015 (leucine--tRNA ligase, cytoplasmic)

Protein biosynthesis > aminoacyl-tRNA synthetase activities > lysine-tRNA ligase (2):
LOC104422280, LOC104435945

Protein biosynthesis > aminoacyl-tRNA synthetase activities > methionine-tRNA ligase (3):
LOC104420917, LOC104420983, LOC104456019

Protein biosynthesis > aminoacyl-tRNA synthetase activities > phenylalanine-tRNA ligase (2):
LOC104437429, Eucgr.C02393

Protein biosynthesis > aminoacyl-tRNA synthetase activities > phenylalanine-tRNA ligase heterodimer (2):
LOC104432343, LOC104440747

Protein biosynthesis > aminoacyl-tRNA synthetase activities > proline-tRNA ligase (3):
- LOC104421463 (proline--tRNA ligase, cytoplasmic)
- LOC104424617 (proline--tRNA ligase, cytoplasmic)
- LOC104448437 (proline--tRNA ligase, chloroplastic/mitochondrial)

Protein biosynthesis > aminoacyl-tRNA synthetase activities > serine-tRNA ligase (2):
LOC104447986, LOC104415549

Protein biosynthesis > aminoacyl-tRNA synthetase activities > threonine-tRNA ligase (5):
- LOC104433554 (threonine--tRNA ligase, mitochondrial 1)
- LOC104418084 (threonine--tRNA ligase, mitochondrial 1)
- Eucgr.I00127
- LOC104434863 (threonine--tRNA ligase, chloroplastic/mitochondrial 2)
- Eucgr.A01064

Protein biosynthesis > aminoacyl-tRNA synthetase activities > arginine-tRNA ligase (1):
LOC104438211

Protein biosynthesis > aminoacyl-tRNA synthetase activities > tryptophan-tRNA ligase (3):
- Eucgr.B01628
- LOC104428686 (tryptophan--tRNA ligase, cytoplasmic)
- LOC104437803 (tryptophan--tRNA ligase, chloroplastic/mitochondrial)

Protein biosynthesis > aminoacyl-tRNA synthetase activities > tyrosine-tRNA ligase (3):
- LOC104424861 (tyrosine--tRNA ligase 1, cytoplasmic)
- LOC104419074 (tyrosine--tRNA ligase, chloroplastic/mitochondrial)
- LOC104433953 (tyrosine--tRNA ligase 1, cytoplasmic)

Protein biosynthesis > aminoacyl-tRNA synthetase activities > valine-tRNA ligase (3):
Eucgr.F04425, LOC104449711, LOC104451001

Protein biosynthesis > aminoacyl-tRNA synthetase activities > asparagine-tRNA ligase (3):
LOC104441916 LOC104436522 LOC104456493

Protein biosynthesis > aminoacyl-tRNA synthetase activities > aspartate-tRNA ligase (3):
- LOC104419807 (aspartate--tRNA ligase, chloroplastic/mitochondrial)
- LOC104425631 (aspartate--tRNA ligase 2, cytoplasmic)
- LOC104438360 (aspartate--tRNA ligase 2, cytoplasmic)

Protein biosynthesis > aminoacyl-tRNA synthetase activities > cysteine-tRNA ligase (4):
Eucgr.L02575, LOC104441430, LOC104433268, Eucgr.C01710

Protein biosynthesis > aminoacyl-tRNA synthetase activities > glutamine-tRNA ligase (1):
LOC104433269

Protein biosynthesis > aminoacyl-tRNA synthetase activities > glutamate-tRNA ligase (2):
LOC104456909, LOC104415925

Protein biosynthesis > aminoacyl-tRNA synthetase activities > glutamyl-tRNA-dependent amidotransferase complex (4):
LOC104414383 LOC104427312 LOC104436276 LOC104453048

Protein biosynthesis > aminoacyl-tRNA synthetase activities > glycine-tRNA ligase (4):
LOC104455646, LOC104415787, LOC104417875, LOC104453561

Identifier: 17.2
Parent bin: Protein biosynthesis
Child terms with annotated genes: Protein biosynthesis > aminoacyl-tRNA synthetase activities > alanine-tRNA ligase (2); Protein biosynthesis > aminoacyl-tRNA synthetase activities > histidine-tRNA ligase (4); Protein biosynthesis > aminoacyl-tRNA synthetase activities > isoleucine-tRNA ligase (3); Protein biosynthesis > aminoacyl-tRNA synthetase activities > leucine-tRNA ligase (2); Protein biosynthesis > aminoacyl-tRNA synthetase activities > lysine-tRNA ligase (2); Protein biosynthesis > aminoacyl-tRNA synthetase activities > methionine-tRNA ligase (3); Protein biosynthesis > aminoacyl-tRNA synthetase activities > phenylalanine-tRNA ligase (2); Protein biosynthesis > aminoacyl-tRNA synthetase activities > phenylalanine-tRNA ligase heterodimer (2); Protein biosynthesis > aminoacyl-tRNA synthetase activities > proline-tRNA ligase (3); Protein biosynthesis > aminoacyl-tRNA synthetase activities > serine-tRNA ligase (2); Protein biosynthesis > aminoacyl-tRNA synthetase activities > threonine-tRNA ligase (5); Protein biosynthesis > aminoacyl-tRNA synthetase activities > arginine-tRNA ligase (1); Protein biosynthesis > aminoacyl-tRNA synthetase activities > tryptophan-tRNA ligase (3); Protein biosynthesis > aminoacyl-tRNA synthetase activities > tyrosine-tRNA ligase (3); Protein biosynthesis > aminoacyl-tRNA synthetase activities > valine-tRNA ligase (3); Protein biosynthesis > aminoacyl-tRNA synthetase activities > asparagine-tRNA ligase (3); Protein biosynthesis > aminoacyl-tRNA synthetase activities > aspartate-tRNA ligase (3); Protein biosynthesis > aminoacyl-tRNA synthetase activities > cysteine-tRNA ligase (4); Protein biosynthesis > aminoacyl-tRNA synthetase activities > glutamine-tRNA ligase (1); Protein biosynthesis > aminoacyl-tRNA synthetase activities > glutamate-tRNA ligase (2); Protein biosynthesis > aminoacyl-tRNA synthetase activities > glutamyl-tRNA-dependent amidotransferase complex (4); Protein biosynthesis > aminoacyl-tRNA synthetase activities > glycine-tRNA ligase (4)
